Formaldehyde degradation in Aspergillus uvarum CBS 121591

Class: One-carbon metabolism. Proteins placed by automatic annotation (unreviewed entries).

Sub-pathway: formate from formaldehyde (glutathione route)
Step 1 of 3: S-(hydroxymethyl)glutathione synthase (EC 4.4.1.22). Genes: BO82DRAFT_354722 (A0A319CAH4)
  S-(hydroxymethyl)glutathione = glutathione + formaldehyde [RHEA:22488]
